AGORA2 Staphylococcus cohnii hu 01: genome-scale metabolic model of Staphylococcus cohnii hu 01 (version 2.01)
AGORA2 reconstructs the metabolism of human-associated microbes: drafts from KBase/ModelSEED refined with the DEMETER pipeline (Heinken et al. 2023, PMID 36658342).

The model has 1583 reactions, 1321 metabolites and 1122 genes. Metabolites by compartment: cytosol 1164, extracellular space 157.

Subsystems (reactions, genes):
- Glycerophospholipid metabolism: 191, 39
- Transport, extracellular: 181, 195
- Exchange/demand reaction: 170, 120
- Fatty acid synthesis: 138, 38
- Cell wall biosynthesis: 78, 45
- Nucleotide interconversion: 67, 48
- Arginine and proline metabolism: 43, 54
- Valine, leucine, and isoleucine metabolism: 41, 41
- Glycolysis/gluconeogenesis: 36, 45
- Methionine and cysteine metabolism: 32, 39
- Citric acid cycle: 25, 23
- Reactions with no subsystem: 25, 62
- Ubiquinone and other terpenoid-quinone biosynthesis: 24, 14
- Folate metabolism: 24, 21
- Pyrimidine synthesis: 24, 19
- Pentose phosphate pathway: 23, 27
- Glycine, serine, alanine, and threonine metabolism: 22, 34
- Pyruvate metabolism: 19, 27
- Peptide metabolism: 18, 7
- Pyrimidine catabolism: 18, 17
- Histidine metabolism: 17, 24
- Starch and sucrose metabolism: 17, 12
- NAD metabolism: 16, 19
- Terpenoid backbone biosynthesis: 15, 10
- Propanoate metabolism: 13, 30
- Butanoate metabolism: 13, 20
- Tryptophan metabolism: 13, 20
- Vitamin B12 metabolism: 13, 8
- Glyoxylate and dicarboxylate metabolism: 12, 15
- Aminosugar metabolism: 12, 20
- Alanine and aspartate metabolism: 12, 28
- Phenylalanine metabolism: 12, 15
- CoA synthesis: 11, 16
- Purine synthesis: 11, 13
- Vitamin B2 metabolism: 11, 13
- Purine catabolism: 10, 18
- Glutamate metabolism: 10, 15
- Lysine metabolism: 10, 12
- Heme synthesis: 10, 14
- Fatty acid oxidation: 9, 12
- Urea cycle: 9, 14
- Tyrosine metabolism: 8, 19
- Fructose and mannose metabolism: 8, 9
- Vitamin B6 metabolism: 7, 6
- Biotin metabolism: 7, 9
- Sulfur metabolism: 6, 12
- Beta-alanine metabolism: 5, 9
- Pentose and glucuronate interconversions: 5, 10
- Nitrogen metabolism: 5, 3
- Galactose metabolism: 5, 11
- Thiamine metabolism: 5, 8
- Naphthalene degradation: 5, 4
- Unassigned: 5, 3
- Nucleotide salvage pathway: 4, 5
- Tetrahydrobiopterin metabolism: 4, 5
- Cholesterol metabolism: 4, 4
- Aminobenzoate degradation: 3, 4
- Glutathione metabolism: 3, 8
- Ascorbate and aldarate metabolism: 3, 4
- Lipopolysaccharide biosynthesis: 3, 3
- Inositol phosphate metabolism: 3, 1
- ROS detoxification: 3, 15
- Polycyclic aromatic hydrocarbon degradation: 2, 1
- Benzoate degradation: 2, 3
- Nucleotide sugar metabolism: 2, 4
- tRNA Charging: 2, 2
- Miscellaneous: 2, 7
- Biosynthesis of siderophore group nonribosomal peptides: 2, 8
- Bile acid synthesis: 2, 5
- Selenoamino acid metabolism: 2, 8
- Phosphonate and phosphinate metabolism: 1, 1
- Squalene and cholesterol synthesis: 1, 1
- Taurine and hypotaurine metabolism: 1, 3
- O-glycan degradation: 1, 1
- Aminophosphonate metabolism: 1, 1
- Oxidative phosphorylation: 1, 1
- Vitamin A metabolism: 1, 4
- Lipoate metabolism: 1, 2
- Carbon fixation in photosynthetic organisms: 1, 1
- Plant polysaccharide degradation: 1, 1
- Others: 1, 1

Biomass reaction biomass059: 0.0079397 10-Formyltetrahydrofolate + 0.0079397 2-Demethylmenaquinone 8 + 0.0079397 5-Methyltetrahydrofolate + 0.0079397 acyl carrier protein + 0.0018061 Peptidoglycan polymer (n subunits) + 0.0079397 Adenosylcobalamin + 0.0018061 Anteisoheptadecanoyllipoteichoic acid (n=24), linked, unsubstituted + 0.0018061 Anteisoheptadecanoyllipoteichoic acid (n=24), linked, N-acetyl-D-glucosamine + 0.0018061 Anteisoheptadecanoyllipoteichoic acid (n=24), linked, D-alanine substituted + 0.0018061 Anteisoheptadecanoyllipoteichoic acid (n=24), linked, glucose substituted + 0.26756 L-alanine + 0.0079397 S-Adenosyl-L-methionine + 0.1934 L-arginine + 0.14833 L-asparagine + 0.14833 L-aspartate + 41.2914 ATP + 0.0079397 calcium(2+) + 0.0079397 Chloride + 0.0085871 cardiolipin (tetraoctadecanoyl, n-C18:0) + 0.0085871 cardiolipin (14-methyl-hexadecanoyl, anteiso-C17) + 0.0085871 cardiolipin (15-methyl-hexadecanoyl, iso-C17) + 0.0079397 Coenzyme A + 0.0079397 Co2+ + 0.026124 CTP + 0.0079397 Cu2+ + 0.056954 L-cysteine + 0.017518 dATP + 0.0093599 dCTP + 0.0093599 dGTP + DNA replication + 0.017518 dTTP + 0.0079397 Flavin adenine dinucleotide oxidized + 0.0079397 Fe2+ + 0.0079397 Fe3+ + 0.26101 L-glutamine + 0.26101 L-glutamate + 0.40933 Glycine + 0.0018061 glycerol teichoic acid (n=45), linked, unsubstituted + 0.0018061 glycerol teichoic acid (n=45), linked, D-ala substituted + 0.0018061 glycerol teichoic acid (n=45), linked, glucose substituted + 0.0079397 Reduced glutathione + 0.042403 GTP + 41.257 proton + 0.081948 L-histidine + 0.0018061 Isoheptadecanoyllipoteichoic acid (n=24), linked, unsubstituted + 0.0018061 Isoheptadecanoyllipoteichoic acid (n=24), linked, N-acetyl-D-glucosamine + 0.0018061 Isoheptadecanoyllipoteichoic acid (n=24), linked, D-alanine substituted + 0.0018061 Isoheptadecanoyllipoteichoic acid (n=24), linked, glucose substituted + 0.27043 L-isoleucine + 0.0079397 potassium + 0.34746 L-leucine + 0.3237 L-lysine + 0.1135 L-methionine + 0.0079397 magnesium + 0.0079397 Mn2+ + 0.0079397 Menaquinone 8 + 0.0079397 Nicotinamide adenine dinucleotide + 0.0079397 Nicotinamide adenine dinucleotide phosphate + 0.0085871 phosphatidylethanolamine (dioctadecanoyl, n-C18:0) + 0.0085871 Phosphatidylethanolamine (14-methyl-hexadecanoyl, anteiso-C17) + 0.0085871 Phosphatidylethanolamine (15-methyl-hexadecanoyl, iso-C17) + 0.0085871 Phosphatidylglycerol (dioctadecanoyl, n-C18:0) + 0.0085871 Phosphatidylglycerol (14-methyl-hexadecanoyl, anteiso-C17) + 0.0085871 Phosphatidylglycerol (15-methyl-hexadecanoyl, iso-C17) + 0.17619 L-phenylalanine + 0.0079397 Protoheme + 0.16103 L-proline + Protein biosynthesis + 0.0079397 Putrescine + 0.0079397 Pyridoxal 5-phosphate + 0.0079397 Ubiquinone-8 + 0.0079397 Riboflavin + RNA transcription + 0.21675 L-serine + 0.0079397 Siroheme + 0.0079397 sulfate + 0.0079397 Spermidine + 0.0018061 Stearoyllipoteichoic acid (n=24), linked, unsubstituted + 0.0018061 Stearoyllipoteichoic acid (n=24), linked, N-acetyl-D-glucosamine + 0.0018061 Stearoyllipoteichoic acid (n=24), linked, D-alanine substituted + 0.0018061 Stearoyllipoteichoic acid (n=24), linked, glucose substituted + 0.0018061 minor teichoic acid (acetylgalactosamine glucose phosphate, n=30) + 0.001806 teichuronic acid (GlcA + GalNac, 45 repeating unit) + 0.0079397 5,6,7,8-Tetrahydrofolate + 0.0079397 Thiamine diphosphate + 0.18684 L-threonine + 0.054496 L-tryptophan + 0.11104 L-tyrosine + 0.0018061 Undecaprenyl diphosphate + 0.001806 UDP-D-glucuronate + 0.028225 UTP + 0.30772 L-valine + 0.0079397 Zinc => 0.0072242 Peptidoglycan polymer (n-1 subunits) + 41.257 ADP + 0.0079397 apoprotein + Produced biomass + 0.0079397 Cobinamide + 0.0079397 5,6-Dimethylbenzimidazole + 45.354 Water + 41.2491 hydrogenphosphate + 0.1849 Diphosphate